UDP-alpha-D-xylose biosynthesis in Falcunculus frontatus

Class: Nucleotide-sugar biosynthesis. Proteins placed by automatic annotation (unreviewed entries).

Sub-pathway: UDP-alpha-D-xylose from UDP-alpha-D-glucuronate
Step 1 of 1: UDP-glucuronate decarboxylase (EC 4.1.1.35). Genes: Uxs1 (FALFRO_R08190, A0A7K6L1Q7)
  UDP-alpha-D-glucuronate + H(+) = UDP-alpha-D-xylose + CO2 [RHEA:23916]
